A KEGG organism pathway
Organism: Ligilactobacillus ruminis (Prokaryotes > Bacteria > Bacilli > Ligilactobacillus)
Projected from a reference pathway through KEGG orthologs, so not all of it need apply to this organism.

Genes:
- LRC_0720a: tRNA-Met [K14230]
- LRC_08700: chaperone DnaK [K04043]
- groL (LRC_06050): Chaperonin GroEL [K04077; EC 5.6.1.7]

Name of this pathway: Integrated stress response (ISR) signaling pathway - Ligilactobacillus ruminis
KEGG pathway lrm04156
Class: Cellular Processes > Cell growth and death
